Organism: Parapontixanthobacter aurantiacus. Proteins placed by automatic annotation (unreviewed entries).

Sub-pathway: FAD from FMN
Step 1 of 1: FAD synthase (EC 2.7.7.2); riboflavin kinase (EC 2.7.1.26). Genes: GRI38_11975 (A0A844ZHM2)
  FMN + ATP + H(+) = FAD + diphosphate [RHEA:17237]
  riboflavin + ATP = FMN + ADP + H(+) [RHEA:14357]

Pathway: FAD biosynthesis (cofactor biosynthesis) in Parapontixanthobacter aurantiacus.
